Lipid metabolism > fatty acid biosynthesis > plastidial fatty acid synthase (ptFAS) system > ketoacyl-ACP synthase (ptKAS) activities
Davidia involucrata, MapMan bin assignment (PLAZA 5.0)

Identifier: 5.1.4.2
Parent bin: Lipid metabolism > fatty acid biosynthesis > plastidial fatty acid synthase (ptFAS) system
Child terms with annotated genes: Lipid metabolism > fatty acid biosynthesis > plastidial fatty acid synthase (ptFAS) system > ketoacyl-ACP synthase (ptKAS) activities > ketoacyl-ACP synthase I (4); Lipid metabolism > fatty acid biosynthesis > plastidial fatty acid synthase (ptFAS) system > ketoacyl-ACP synthase (ptKAS) activities > ketoacyl-ACP synthase II (2); Lipid metabolism > fatty acid biosynthesis > plastidial fatty acid synthase (ptFAS) system > ketoacyl-ACP synthase (ptKAS) activities > ketoacyl-ACP synthase III (2)

Lipid metabolism > fatty acid biosynthesis > plastidial fatty acid synthase (ptFAS) system > ketoacyl-ACP synthase (ptKAS) activities > ketoacyl-ACP synthase I (4):
- Dinv37507
- Dinv38817
- Dinv30720
- Dinv29271

Lipid metabolism > fatty acid biosynthesis > plastidial fatty acid synthase (ptFAS) system > ketoacyl-ACP synthase (ptKAS) activities > ketoacyl-ACP synthase II (2):
- Dinv20406
- Dinv42422

Lipid metabolism > fatty acid biosynthesis > plastidial fatty acid synthase (ptFAS) system > ketoacyl-ACP synthase (ptKAS) activities > ketoacyl-ACP synthase III (2):
- Dinv39108
- Dinv21605
